GSMUA_Achr4G04310_001 targets
Musa acuminata, PlantRegMap

Method: promoter scan with the factor's binding motif, no further support

Genes with the motif in their promoter (915):
GSMUA_Achr9G25440_001 GSMUA_Achr8G19210_001 GSMUA_Achr9G09830_001 GSMUA_Achr6G29180_001 GSMUA_Achr11G09680_001 GSMUA_Achr7G11700_001 GSMUA_Achr10G01110_001 GSMUA_Achr5G24160_001 GSMUA_Achr8G28910_001 GSMUA_AchrUn_randomG11190_001 GSMUA_Achr3G09780_001 GSMUA_Achr8G18110_001 GSMUA_Achr5G23970_001 GSMUA_Achr2G06710_001 GSMUA_Achr9G28370_001 GSMUA_Achr6G27500_001 GSMUA_Achr8G02720_001 GSMUA_Achr3G32460_001 GSMUA_AchrUn_randomG16880_001 GSMUA_Achr9G25750_001 GSMUA_Achr10G05513_001 GSMUA_Achr8G25270_001 GSMUA_AchrUn_randomG22400_001 GSMUA_Achr5G28390_001 GSMUA_Achr6G14930_001
GSMUA_Achr4G03660_001 GSMUA_Achr9G17140_001 GSMUA_Achr9G27230_001 GSMUA_Achr10G23590_001 GSMUA_Achr7G10090_001 GSMUA_AchrUn_randomG09000_001 GSMUA_Achr11G19950_001 GSMUA_Achr5G16050_001 GSMUA_Achr7G04570_001 GSMUA_Achr9G02010_001 GSMUA_Achr4G00320_001 GSMUA_Achr1G12940_001 GSMUA_Achr9G19900_001 GSMUA_AchrUn_randomG07670_001 GSMUA_Achr8G07670_001 GSMUA_Achr5G20520_001 GSMUA_Achr7G04560_001 GSMUA_Achr5G26580_001 GSMUA_Achr6G07790_001 GSMUA_Achr9G19080_001 GSMUA_Achr5G06240_001 GSMUA_Achr11G21180_001 GSMUA_Achr2G11370_001 GSMUA_Achr10G18920_001 GSMUA_Achr4G14210_001
GSMUA_Achr5G14710_001 GSMUA_Achr5G15150_001 GSMUA_Achr11G22730_001 GSMUA_Achr7G12540_001 GSMUA_Achr7G27572_001 GSMUA_Achr1G15240_001 GSMUA_Achr3G12680_001 GSMUA_Achr6G18520_001 GSMUA_Achr11G16700_001 GSMUA_Achr11G03290_001 GSMUA_Achr6G16880_001 GSMUA_Achr8G15630_001 GSMUA_AchrUn_randomG00400_001 GSMUA_Achr2G07780_001 GSMUA_Achr9G01330_001 GSMUA_Achr9G26350_001 GSMUA_Achr6G22480_001 GSMUA_Achr10G19130_001 GSMUA_Achr1G24770_001 GSMUA_Achr5G22710_001 GSMUA_AchrUn_randomG14510_001 GSMUA_Achr4G11300_001 GSMUA_AchrUn_randomG09970_001 GSMUA_Achr3G00390_001 GSMUA_Achr4G18890_001
GSMUA_Achr9G28050_001 GSMUA_Achr6G30200_001 GSMUA_Achr8G13110_001 GSMUA_Achr5G26232_001 GSMUA_Achr11G08690_001 GSMUA_Achr10G08430_001 GSMUA_Achr8G08230_001 GSMUA_Achr11G13560_001 GSMUA_Achr3G10680_001 GSMUA_Achr10G12480_001 GSMUA_Achr6G29160_001 GSMUA_Achr7G16860_001 GSMUA_Achr5G05780_001 GSMUA_Achr1G23590_001 GSMUA_Achr8G11660_001 GSMUA_AchrUn_randomG11620_001 GSMUA_Achr3G22820_001 GSMUA_Achr7G09980_001 GSMUA_Achr3G19040_001 GSMUA_Achr2G05750_001 GSMUA_Achr11G14850_001 GSMUA_Achr5G19080_001 GSMUA_Achr3G07980_001 GSMUA_Achr8G00980_001 GSMUA_Achr1G18270_001
GSMUA_Achr8G20570_001 GSMUA_Achr5G13680_001 GSMUA_Achr7G23470_001 GSMUA_Achr8G32660_001 GSMUA_Achr3G18790_001 GSMUA_Achr11G09190_001 GSMUA_Achr7G06020_001 GSMUA_Achr6G35460_001 GSMUA_Achr1G01540_001 GSMUA_Achr2G04960_001 GSMUA_AchrUn_randomG04870_001 GSMUA_Achr6G12150_001 GSMUA_Achr7G21670_001 GSMUA_Achr4G32180_001 GSMUA_Achr9G06400_001 GSMUA_Achr2G07180_001 GSMUA_Achr10G17600_001 GSMUA_Achr3G31220_001 GSMUA_Achr7G23610_001 GSMUA_Achr11G24950_001 GSMUA_Achr10G12860_001 GSMUA_Achr2G04540_001 GSMUA_Achr11G06910_001 GSMUA_Achr6G34370_001 GSMUA_Achr10G30250_001
GSMUA_Achr2G08490_001 GSMUA_Achr10G30210_001 GSMUA_Achr10G02450_001 GSMUA_Achr10G19290_001 GSMUA_AchrUn_randomG17360_001 GSMUA_AchrUn_randomG22250_001 GSMUA_Achr6G17270_001 GSMUA_Achr4G11690_001 GSMUA_Achr7G25240_001 GSMUA_Achr10G18932_001 GSMUA_Achr8G31140_001 GSMUA_Achr4G09260_001 GSMUA_Achr5G26900_001 GSMUA_Achr8G07840_001 GSMUA_Achr11G25710_001 GSMUA_Achr8G19270_001 GSMUA_Achr8G31380_001 GSMUA_Achr7G27220_001 GSMUA_Achr6G09540_001 GSMUA_Achr3G19770_001 GSMUA_Achr2G03630_001 GSMUA_Achr7G01050_001 GSMUA_Achr11G16390_001 GSMUA_Achr3G16720_001 GSMUA_Achr9G17360_001
GSMUA_Achr2G00480_001 GSMUA_Achr4G29472_001 GSMUA_Achr11G05140_001 GSMUA_Achr5G28950_001 GSMUA_Achr10G01870_001 GSMUA_Achr11G13822_001 GSMUA_Achr3G11320_001 GSMUA_Achr10G12580_001 GSMUA_AchrUn_randomG23630_001 GSMUA_Achr1G26720_001 GSMUA_Achr10G15300_001 GSMUA_Achr1G09760_001 GSMUA_Achr10G11940_001 GSMUA_Achr1G26120_001 GSMUA_Achr5G12360_001 GSMUA_Achr7G12160_001 GSMUA_AchrUn_randomG09580_001 GSMUA_Achr9G16850_001 GSMUA_Achr7G12310_001 GSMUA_Achr11G03680_001 GSMUA_Achr2G10440_001 GSMUA_Achr6G32480_001 GSMUA_Achr1G24930_001 GSMUA_Achr5G07760_001 GSMUA_Achr9G02770_001
GSMUA_AchrUn_randomG07800_001 GSMUA_Achr4G11000_001 GSMUA_Achr4G03330_001 GSMUA_Achr2G03200_001 GSMUA_AchrUn_randomG06890_001 GSMUA_AchrUn_randomG28020_001 GSMUA_Achr2G05610_001 GSMUA_Achr8G15742_001 GSMUA_Achr10G11930_001 GSMUA_Achr10G25140_001 GSMUA_Achr1G18870_001 GSMUA_Achr10G03420_001 GSMUA_Achr1G24260_001 GSMUA_Achr9G18040_001 GSMUA_Achr5G23010_001 GSMUA_Achr2G19410_001 GSMUA_Achr6G33250_001 GSMUA_Achr5G11280_001 GSMUA_Achr7G13290_001 GSMUA_Achr8G17530_001 GSMUA_Achr10G12370_001 GSMUA_Achr5G23660_001 GSMUA_Achr3G21660_001 GSMUA_Achr5G08830_001 GSMUA_Achr11G21890_001
GSMUA_Achr6G22420_001 GSMUA_Achr9G22610_001 GSMUA_Achr10G15920_001 GSMUA_Achr5G26920_001 GSMUA_Achr6G03360_001 GSMUA_Achr4G02520_001 GSMUA_Achr8G23450_001 GSMUA_Achr3G31250_001 GSMUA_Achr6G31150_001 GSMUA_Achr7G21560_001 GSMUA_Achr2G09920_001 GSMUA_Achr4G30960_001 GSMUA_Achr10G18520_001 GSMUA_Achr4G30640_001 GSMUA_Achr10G29020_001 GSMUA_Achr4G10930_001 GSMUA_Achr2G18130_001 GSMUA_Achr7G21770_001 GSMUA_Achr10G25510_001 GSMUA_Achr1G06430_001 GSMUA_Achr1G01020_001 GSMUA_AchrUn_randomG22610_001 GSMUA_Achr3G16170_001 GSMUA_Achr10G15370_001 GSMUA_Achr3G17970_001
GSMUA_Achr10G09852_001 GSMUA_Achr2G06030_001 GSMUA_AchrUn_randomG25160_001 GSMUA_Achr4G11350_001 GSMUA_Achr5G29550_001 GSMUA_Achr4G27280_001 GSMUA_Achr8G00780_001 GSMUA_Achr8G32400_001 GSMUA_AchrUn_randomG17500_001 GSMUA_AchrUn_randomG15840_001 GSMUA_Achr7G14340_001 GSMUA_AchrUn_randomG18760_001 GSMUA_Achr10G02930_001 GSMUA_Achr1G23840_001 GSMUA_Achr7G08570_001 GSMUA_Achr3G01840_001 GSMUA_Achr6G36530_001 GSMUA_Achr3G09350_001 GSMUA_Achr1G06550_001 GSMUA_Achr3G00020_001 GSMUA_Achr8G28430_001 GSMUA_Achr9G09640_001 GSMUA_Achr5G27430_001 GSMUA_Achr9G12710_001 GSMUA_Achr1G14680_001
GSMUA_Achr1G24940_001 GSMUA_Achr9G15600_001 GSMUA_Achr11G16680_001 GSMUA_Achr10G12590_001 GSMUA_Achr8G32520_001 GSMUA_Achr10G04740_001 GSMUA_Achr4G24170_001 GSMUA_Achr9G03380_001 GSMUA_Achr9G26460_001 GSMUA_AchrUn_randomG13840_001 GSMUA_Achr10G01570_001 GSMUA_Achr6G05840_001 GSMUA_Achr7G13240_001 GSMUA_Achr11G26370_001 GSMUA_Achr8G18990_001 GSMUA_Achr4G02380_001 GSMUA_Achr9G26880_001 GSMUA_Achr7G19780_001 GSMUA_Achr3G26750_001 GSMUA_Achr10G08990_001 GSMUA_Achr3G07960_001 GSMUA_Achr8G11820_001 GSMUA_Achr11G22410_001 GSMUA_Achr9G30680_001 GSMUA_Achr5G10190_001
GSMUA_Achr11G09670_001 GSMUA_Achr7G17160_001 GSMUA_Achr1G03120_001 GSMUA_Achr6G12310_001 GSMUA_Achr1G05710_001 GSMUA_Achr5G10180_001 GSMUA_Achr7G17410_001 GSMUA_AchrUn_randomG02250_001 GSMUA_Achr11G18702_001 GSMUA_Achr1G20420_001 GSMUA_Achr10G05970_001 GSMUA_Achr10G24100_001 GSMUA_Achr8G21110_001 GSMUA_AchrUn_randomG10530_001 GSMUA_Achr8G04830_001 GSMUA_Achr1G01300_001 GSMUA_Achr7G07310_001 GSMUA_Achr3G24910_001 GSMUA_Achr5G11780_001 GSMUA_Achr8G02680_001 GSMUA_Achr1G22460_001 GSMUA_Achr4G07250_001 GSMUA_Achr6G14880_001 GSMUA_Achr9G05420_001 GSMUA_Achr8G21260_001
GSMUA_AchrUn_randomG21610_001 GSMUA_Achr9G17780_001 GSMUA_Achr3G28490_001 GSMUA_Achr6G03080_001 GSMUA_Achr6G09840_001 GSMUA_Achr10G19520_001 GSMUA_Achr1G09750_001 GSMUA_Achr11G18400_001 GSMUA_Achr6G09620_001 GSMUA_Achr4G00770_001 GSMUA_Achr11G15570_001 GSMUA_Achr7G27360_001 GSMUA_Achr8G24020_001 GSMUA_AchrUn_randomG22230_001 GSMUA_Achr7G05340_001 GSMUA_Achr10G11900_001 GSMUA_Achr1G26140_001 GSMUA_Achr9G28950_001 GSMUA_Achr6G18270_001 GSMUA_Achr10G05270_001 GSMUA_Achr6G25320_001 GSMUA_Achr5G17800_001 GSMUA_Achr5G19270_001 GSMUA_AchrUn_randomG11230_001 GSMUA_Achr1G14780_001
GSMUA_Achr8G09810_001 GSMUA_Achr3G02190_001 GSMUA_Achr11G03360_001 GSMUA_Achr8G18930_001 GSMUA_Achr4G21532_001 GSMUA_Achr4G16560_001 GSMUA_Achr4G26380_001 GSMUA_Achr3G13920_001 GSMUA_Achr4G06130_001 GSMUA_Achr7G09510_001 GSMUA_Achr11G04790_001 GSMUA_Achr11G15400_001 GSMUA_Achr3G08110_001 GSMUA_Achr9G18830_001 GSMUA_Achr7G15360_001 GSMUA_Achr4G03880_001 GSMUA_Achr9G21070_001 GSMUA_Achr6G35540_001 GSMUA_Achr11G17920_001 GSMUA_Achr9G19410_001 GSMUA_Achr4G03970_001 GSMUA_Achr3G24790_001 GSMUA_Achr9G14900_001 GSMUA_AchrUn_randomG18780_001 GSMUA_Achr8G25660_001
GSMUA_Achr1G07220_001 GSMUA_Achr1G20160_001 GSMUA_Achr1G26760_001 GSMUA_Achr3G31620_001 GSMUA_Achr9G29990_001 GSMUA_Achr1G10770_001 GSMUA_AchrUn_randomG16340_001 GSMUA_Achr6G01050_001 GSMUA_Achr6G35670_001 GSMUA_Achr6G34720_001 GSMUA_Achr2G16690_001 GSMUA_Achr4G17390_001 GSMUA_Achr9G28400_001 GSMUA_Achr10G13242_001 GSMUA_Achr6G27090_001 GSMUA_Achr2G00630_001 GSMUA_Achr6G23590_001 GSMUA_Achr10G18150_001 GSMUA_Achr5G00970_001 GSMUA_Achr6G11060_001 GSMUA_AchrUn_randomG07210_001 GSMUA_Achr6G27000_001 GSMUA_Achr9G14030_001 GSMUA_Achr8G11090_001 GSMUA_Achr9G07890_001
GSMUA_Achr2G18650_001 GSMUA_Achr2G10050_001 GSMUA_Achr11G06440_001 GSMUA_Achr7G21870_001 GSMUA_Achr7G14270_001 GSMUA_Achr9G13190_001 GSMUA_Achr8G19540_001 GSMUA_Achr10G00780_001 GSMUA_Achr4G10070_001 GSMUA_AchrUn_randomG06650_001 GSMUA_Achr6G17910_001 GSMUA_AchrUn_randomG13460_001 GSMUA_Achr9G03690_001 GSMUA_Achr6G33540_001 GSMUA_AchrUn_randomG24420_001 GSMUA_Achr1G15230_001 GSMUA_Achr11G09790_001 GSMUA_Achr10G06150_001 GSMUA_Achr5G14440_001 GSMUA_Achr2G20990_001 GSMUA_Achr10G03330_001 GSMUA_Achr1G14430_001 GSMUA_Achr1G08320_001 GSMUA_Achr10G05500_001 GSMUA_Achr4G23690_001
GSMUA_Achr4G06460_001 GSMUA_Achr9G24780_001 GSMUA_Achr1G15490_001 GSMUA_Achr10G27460_001 GSMUA_Achr6G25600_001 GSMUA_Achr1G06030_001 GSMUA_Achr7G14700_001 GSMUA_Achr8G28840_001 GSMUA_Achr8G31760_001 GSMUA_Achr6G16090_001 GSMUA_Achr5G28230_001 GSMUA_Achr10G07830_001 GSMUA_AchrUn_randomG15320_001 GSMUA_Achr11G14340_001 GSMUA_Achr5G23490_001 GSMUA_Achr5G27480_001 GSMUA_Achr2G08430_001 GSMUA_Achr5G11380_001 GSMUA_Achr7G17980_001 GSMUA_AchrUn_randomG06760_001 GSMUA_Achr2G01320_001 GSMUA_Achr7G27010_001 GSMUA_Achr8G14740_001 GSMUA_Achr8G28060_001 GSMUA_Achr5G23200_001
GSMUA_Achr11G11460_001 GSMUA_Achr7G18520_001 GSMUA_Achr1G00800_001 GSMUA_AchrUn_randomG12850_001 GSMUA_Achr3G02210_001 GSMUA_Achr6G06150_001 GSMUA_Achr6G26160_001 GSMUA_Achr4G16310_001 GSMUA_Achr1G13900_001 GSMUA_Achr7G03730_001 GSMUA_Achr4G31600_001 GSMUA_Achr10G28070_001 GSMUA_Achr9G10900_001 GSMUA_AchrUn_randomG09010_001 GSMUA_Achr8G03650_001 GSMUA_Achr2G05120_001 GSMUA_Achr11G04740_001 GSMUA_Achr3G00600_001 GSMUA_Achr2G20090_001 GSMUA_Achr7G02490_001 GSMUA_Achr11G20580_001 GSMUA_Achr9G22030_001 GSMUA_Achr4G13990_001 GSMUA_Achr10G15470_001 GSMUA_Achr11G25172_001
GSMUA_Achr2G14110_001 GSMUA_Achr9G28102_001 GSMUA_Achr2G16860_001 GSMUA_AchrUn_randomG09360_001 GSMUA_Achr4G07240_001 GSMUA_Achr5G03730_001 GSMUA_Achr8G19630_001 GSMUA_Achr6G08080_001 GSMUA_Achr7G11102_001 GSMUA_Achr8G32070_001 GSMUA_Achr5G06920_001 GSMUA_Achr9G15940_001 GSMUA_Achr4G11260_001 GSMUA_Achr3G24150_001 GSMUA_Achr5G27080_001 GSMUA_Achr2G18080_001 GSMUA_Achr6G15550_001 GSMUA_Achr6G05890_001 GSMUA_Achr6G19850_001 GSMUA_Achr5G16150_001 GSMUA_Achr11G07670_001 GSMUA_Achr5G28370_001 GSMUA_AchrUn_randomG01610_001 GSMUA_Achr8G17990_001 GSMUA_Achr2G05480_001
GSMUA_Achr2G09440_001 GSMUA_Achr1G10540_001 GSMUA_Achr7G18120_001 GSMUA_Achr10G30890_001 GSMUA_AchrUn_randomG00280_001 GSMUA_Achr1G12860_001 GSMUA_Achr5G19360_001 GSMUA_Achr11G26130_001 GSMUA_Achr7G11670_001 GSMUA_Achr7G12990_001 GSMUA_Achr9G02920_001 GSMUA_Achr8G28440_001 GSMUA_Achr4G16260_001 GSMUA_Achr3G10210_001 GSMUA_Achr1G15080_001 GSMUA_Achr1G25630_001 GSMUA_Achr8G06310_001 GSMUA_Achr8G11390_001 GSMUA_Achr4G05720_001 GSMUA_Achr3G00820_001 GSMUA_Achr6G20030_001 GSMUA_Achr7G22330_001 GSMUA_Achr4G19930_001 GSMUA_Achr5G04310_001 GSMUA_Achr4G12082_001
GSMUA_Achr10G10800_001 GSMUA_Achr3G24770_001 GSMUA_Achr6G10330_001 GSMUA_Achr4G17050_001 GSMUA_Achr3G14240_001 GSMUA_Achr10G21150_001 GSMUA_Achr6G35910_001 GSMUA_Achr11G08280_001 GSMUA_Achr9G15820_001 GSMUA_Achr2G15430_001 GSMUA_Achr4G29060_001 GSMUA_Achr9G18900_001 GSMUA_AchrUn_randomG02340_001 GSMUA_Achr5G26970_001 GSMUA_Achr6G00840_001 GSMUA_Achr3G18180_001 GSMUA_Achr2G17090_001 GSMUA_Achr9G27480_001 GSMUA_Achr10G09790_001 GSMUA_Achr1G16740_001 GSMUA_Achr6G17520_001 GSMUA_Achr4G16020_001 GSMUA_Achr9G02550_001 GSMUA_Achr3G03030_001 GSMUA_AchrUn_randomG28720_001
GSMUA_Achr10G08800_001 GSMUA_Achr1G25550_001 GSMUA_Achr2G04770_001 GSMUA_Achr11G25420_001 GSMUA_Achr8G03640_001 GSMUA_Achr11G06090_001 GSMUA_AchrUn_randomG12580_001 GSMUA_Achr4G21080_001 GSMUA_Achr2G06690_001 GSMUA_Achr2G14130_001 GSMUA_Achr11G07070_001 GSMUA_Achr7G12830_001 GSMUA_Achr11G00280_001 GSMUA_Achr3G30560_001 GSMUA_Achr4G20610_001 GSMUA_Achr3G19000_001 GSMUA_Achr6G20070_001 GSMUA_Achr6G15580_001 GSMUA_AchrUn_randomG06370_001 GSMUA_Achr8G01960_001 GSMUA_Achr6G01590_001 GSMUA_Achr6G14550_001 GSMUA_Achr8G00800_001 GSMUA_Achr3G13350_001 GSMUA_AchrUn_randomG18830_001
GSMUA_Achr3G18010_001 GSMUA_Achr4G29390_001 GSMUA_Achr6G25910_001 GSMUA_Achr11G25910_001 GSMUA_Achr2G19260_001 GSMUA_Achr6G14870_001 GSMUA_Achr8G25690_001 GSMUA_Achr1G17960_001 GSMUA_Achr3G14030_001 GSMUA_Achr1G10510_001 GSMUA_Achr11G11300_001 GSMUA_Achr6G18280_001 GSMUA_Achr3G22290_001 GSMUA_AchrUn_randomG19420_001 GSMUA_Achr2G19190_001 GSMUA_Achr3G13660_001 GSMUA_Achr5G06910_001 GSMUA_Achr5G20760_001 GSMUA_Achr2G19790_001 GSMUA_Achr7G12580_001 GSMUA_Achr7G01040_001 GSMUA_Achr7G17000_001 GSMUA_Achr1G25090_001 GSMUA_Achr8G28860_001 GSMUA_Achr1G07530_001
GSMUA_Achr3G02890_001 GSMUA_Achr5G23310_001 GSMUA_Achr9G04490_001 GSMUA_Achr1G26070_001 GSMUA_Achr3G02480_001 GSMUA_Achr5G22620_001 GSMUA_Achr4G22170_001 GSMUA_Achr11G09060_001 GSMUA_Achr10G05280_001 GSMUA_Achr2G03340_001 GSMUA_AchrUn_randomG08600_001 GSMUA_Achr4G29040_001 GSMUA_Achr8G07890_001 GSMUA_Achr4G16980_001 GSMUA_Achr6G03590_001 GSMUA_AchrUn_randomG03820_001 GSMUA_Achr4G00960_001 GSMUA_Achr11G09610_001 GSMUA_Achr2G10930_001 GSMUA_Achr2G02170_001 GSMUA_Achr8G03140_001 GSMUA_Achr1G03660_001 GSMUA_Achr3G22450_001 GSMUA_Achr3G30960_001 GSMUA_Achr2G03590_001
GSMUA_Achr9G06670_001 GSMUA_Achr9G01820_001 GSMUA_Achr5G14630_001 GSMUA_AchrUn_randomG09650_001 GSMUA_Achr3G17570_001 GSMUA_Achr6G24430_001 GSMUA_Achr6G36900_001 GSMUA_Achr3G26810_001 GSMUA_AchrUn_randomG05750_001 GSMUA_Achr11G02430_001 GSMUA_Achr6G05100_001 GSMUA_AchrUn_randomG11030_001 GSMUA_Achr1G08440_001 GSMUA_Achr11G26450_001 GSMUA_Achr3G08830_001 GSMUA_Achr6G25220_001 GSMUA_Achr8G08500_001 GSMUA_Achr3G30280_001 GSMUA_Achr11G01410_001 GSMUA_Achr11G25410_001 GSMUA_AchrUn_randomG23720_001 GSMUA_Achr6G25860_001 GSMUA_Achr11G03160_001 GSMUA_Achr9G24070_001 GSMUA_Achr3G06200_001
GSMUA_Achr4G31050_001 GSMUA_Achr5G19710_001 GSMUA_Achr6G31370_001 GSMUA_Achr5G10362_001 GSMUA_Achr6G34830_001 GSMUA_Achr2G16620_001 GSMUA_Achr11G25720_001 GSMUA_Achr11G20820_001 GSMUA_Achr2G16330_001 GSMUA_Achr1G21880_001 GSMUA_AchrUn_randomG02180_001 GSMUA_Achr1G17490_001 GSMUA_Achr4G27850_001 GSMUA_Achr2G05520_001 GSMUA_Achr7G09970_001 GSMUA_Achr10G06700_001 GSMUA_AchrUn_randomG19370_001 GSMUA_AchrUn_randomG29130_001 GSMUA_Achr10G13980_001 GSMUA_Achr4G00780_001 GSMUA_Achr7G06060_001 GSMUA_Achr9G08620_001 GSMUA_Achr7G08070_001 GSMUA_Achr6G09040_001 GSMUA_Achr6G11040_001
GSMUA_Achr10G25240_001 GSMUA_Achr7G16590_001 GSMUA_Achr11G01530_001 GSMUA_Achr6G32320_001 GSMUA_Achr4G21140_001 GSMUA_Achr2G11352_001 GSMUA_Achr8G00830_001 GSMUA_Achr6G15650_001 GSMUA_Achr11G22550_001 GSMUA_AchrUn_randomG15170_001 GSMUA_Achr11G00530_001 GSMUA_Achr8G31750_001 GSMUA_Achr5G19150_001 GSMUA_Achr6G17400_001 GSMUA_AchrUn_randomG07520_001 GSMUA_Achr4G13120_001 GSMUA_Achr10G25500_001 GSMUA_Achr9G16740_001 GSMUA_Achr2G03350_001 GSMUA_AchrUn_randomG10440_001 GSMUA_Achr4G15470_001 GSMUA_AchrUn_randomG00960_001 GSMUA_Achr3G19360_001 GSMUA_Achr9G19820_001 GSMUA_Achr2G00850_001
GSMUA_Achr6G15070_001 GSMUA_Achr4G10400_001 GSMUA_Achr3G23120_001 GSMUA_Achr4G12230_001 GSMUA_Achr5G05300_001 GSMUA_Achr3G04310_001 GSMUA_Achr3G27710_001 GSMUA_Achr10G15680_001 GSMUA_Achr2G04320_001 GSMUA_Achr4G14720_001 GSMUA_Achr7G25910_001 GSMUA_Achr6G19400_001 GSMUA_Achr11G15030_001 GSMUA_AchrUn_randomG18300_001 GSMUA_Achr7G07180_001 GSMUA_Achr8G31290_001 GSMUA_Achr6G24072_001 GSMUA_Achr6G13520_001 GSMUA_Achr9G25770_001 GSMUA_Achr10G21910_001 GSMUA_Achr10G00250_001 GSMUA_Achr4G25300_001 GSMUA_Achr9G02490_001 GSMUA_Achr5G00200_001 GSMUA_AchrUn_randomG26350_001
GSMUA_Achr10G14840_001 GSMUA_Achr2G17070_001 GSMUA_Achr6G08470_001 GSMUA_Achr7G09390_001 GSMUA_Achr4G05180_001 GSMUA_Achr8G17860_001 GSMUA_Achr11G08550_001 GSMUA_Achr4G07440_001 GSMUA_Achr2G02190_001 GSMUA_Achr3G27132_001 GSMUA_Achr5G17920_001 GSMUA_Achr10G27150_001 GSMUA_Achr5G01320_001 GSMUA_Achr11G19560_001 GSMUA_Achr2G04600_001 GSMUA_Achr5G07790_001 GSMUA_Achr2G19110_001 GSMUA_Achr9G06320_001 GSMUA_Achr7G27210_001 GSMUA_Achr1G03190_001 GSMUA_Achr11G11850_001 GSMUA_Achr2G16710_001 GSMUA_Achr4G32520_001 GSMUA_Achr2G02940_001 GSMUA_Achr11G08580_001
GSMUA_Achr6G23660_001 GSMUA_Achr7G25690_001 GSMUA_Achr3G15380_001 GSMUA_Achr5G24970_001 GSMUA_Achr6G36370_001 GSMUA_Achr10G09370_001 GSMUA_Achr11G25730_001 GSMUA_Achr1G07520_001 GSMUA_Achr9G30570_001 GSMUA_Achr7G22820_001 GSMUA_Achr6G31050_001 GSMUA_Achr10G29125_001 GSMUA_Achr7G00780_001 GSMUA_Achr4G31830_001 GSMUA_Achr1G25310_001 GSMUA_AchrUn_randomG03380_001 GSMUA_Achr3G13870_001 GSMUA_Achr10G26010_001 GSMUA_Achr4G12090_001 GSMUA_Achr2G17940_001 GSMUA_Achr1G24540_001 GSMUA_Achr3G27350_001 GSMUA_Achr4G19710_001 GSMUA_Achr6G31530_001 GSMUA_Achr9G27220_001
GSMUA_AchrUn_randomG12780_001 GSMUA_Achr3G28710_001 GSMUA_AchrUn_randomG06640_001 GSMUA_Achr6G02462_001 GSMUA_Achr4G20280_001 GSMUA_AchrUn_randomG00010_001 GSMUA_Achr7G06440_001 GSMUA_Achr1G24430_001 GSMUA_Achr6G26720_001 GSMUA_Achr9G24910_001 GSMUA_Achr11G09400_001 GSMUA_Achr11G26650_001 GSMUA_Achr3G02470_001 GSMUA_Achr4G27830_001 GSMUA_Achr9G17060_001 GSMUA_Achr3G24180_001 GSMUA_Achr8G34050_001 GSMUA_Achr11G00850_001 GSMUA_AchrUn_randomG22200_001 GSMUA_Achr7G16720_001 GSMUA_Achr11G05300_001 GSMUA_AchrUn_randomG20190_001 GSMUA_Achr6G18450_001 GSMUA_Achr6G33260_001 GSMUA_Achr9G10300_001
GSMUA_Achr8G28990_001 GSMUA_Achr4G05350_001 GSMUA_Achr6G21430_001 GSMUA_Achr6G25870_001 GSMUA_AchrUn_randomG09480_001 GSMUA_Achr11G00660_001 GSMUA_Achr5G03740_001 GSMUA_Achr9G00770_001 GSMUA_AchrUn_randomG14620_001 GSMUA_Achr8G16210_001 GSMUA_Achr2G02200_001 GSMUA_Achr4G33230_001 GSMUA_Achr4G11130_001 GSMUA_Achr11G17160_001 GSMUA_Achr4G21020_001 GSMUA_Achr8G28370_001 GSMUA_Achr3G07100_001 GSMUA_AchrUn_randomG28340_001 GSMUA_Achr9G24430_001 GSMUA_Achr11G18280_001 GSMUA_Achr7G03530_001 GSMUA_Achr4G28480_001 GSMUA_Achr1G06320_001 GSMUA_AchrUn_randomG26110_001 GSMUA_Achr7G10890_001
GSMUA_AchrUn_randomG03803_001 GSMUA_AchrUn_randomG23340_001 GSMUA_Achr1G09170_001 GSMUA_Achr10G26550_001 GSMUA_Achr5G01310_001 GSMUA_Achr9G07120_001 GSMUA_Achr5G01332_001 GSMUA_Achr8G13490_001 GSMUA_Achr2G09080_001 GSMUA_Achr1G05760_001 GSMUA_Achr1G00170_001 GSMUA_Achr5G20610_001 GSMUA_Achr8G16990_001 GSMUA_Achr5G24110_001 GSMUA_Achr3G13360_001 GSMUA_Achr10G26560_001 GSMUA_Achr6G11490_001 GSMUA_AchrUn_randomG14580_001 GSMUA_Achr5G01760_001 GSMUA_AchrUn_randomG00070_001 GSMUA_Achr2G11960_001 GSMUA_Achr3G28800_001 GSMUA_Achr5G00870_001 GSMUA_Achr4G07430_001 GSMUA_Achr5G01590_001
GSMUA_Achr5G03190_001 GSMUA_Achr4G17300_001 GSMUA_Achr7G25840_001 GSMUA_Achr4G19920_001 GSMUA_Achr5G12060_001 GSMUA_Achr9G28940_001 GSMUA_Achr3G29220_001 GSMUA_Achr9G24970_001 GSMUA_Achr4G20390_001 GSMUA_AchrUn_randomG16130_001 GSMUA_Achr6G26970_001 GSMUA_Achr1G21390_001 GSMUA_Achr1G01110_001 GSMUA_Achr10G08380_001 GSMUA_Achr1G23650_001 GSMUA_Achr6G30020_001 GSMUA_Achr3G07810_001 GSMUA_Achr7G09912_001 GSMUA_Achr5G14632_001 GSMUA_Achr3G24780_001 GSMUA_AchrUn_randomG09980_001 GSMUA_Achr3G20650_001 GSMUA_Achr5G10370_001 GSMUA_Achr7G15120_001 GSMUA_Achr9G17850_001
GSMUA_Achr8G21470_001 GSMUA_Achr5G11250_001 GSMUA_Achr5G14770_001 GSMUA_Achr1G25390_001 GSMUA_AchrUn_randomG00640_001 GSMUA_Achr6G03450_001 GSMUA_Achr5G17020_001 GSMUA_Achr1G23180_001 GSMUA_Achr1G27190_001 GSMUA_Achr7G10120_001 GSMUA_Achr1G15460_001 GSMUA_AchrUn_randomG02440_001 GSMUA_Achr7G19350_001 GSMUA_Achr4G01600_001 GSMUA_Achr5G10200_001 GSMUA_Achr10G22640_001 GSMUA_Achr11G19520_001 GSMUA_Achr11G16450_001 GSMUA_Achr1G02790_001 GSMUA_AchrUn_randomG08940_001 GSMUA_Achr6G34260_001 GSMUA_Achr6G29690_001 GSMUA_Achr2G05670_001 GSMUA_Achr10G27330_001 GSMUA_Achr2G00810_001
GSMUA_Achr9G08200_001 GSMUA_Achr11G23090_001 GSMUA_Achr5G03480_001 GSMUA_Achr3G05820_001 GSMUA_Achr6G17120_001 GSMUA_Achr9G30430_001 GSMUA_Achr2G15990_001 GSMUA_Achr11G01090_001 GSMUA_Achr3G01830_001 GSMUA_Achr9G22750_001 GSMUA_Achr8G11460_001 GSMUA_AchrUn_randomG00510_001 GSMUA_Achr2G13590_001 GSMUA_Achr6G10920_001 GSMUA_Achr10G04720_001 GSMUA_Achr7G05170_001 GSMUA_Achr3G23190_001 GSMUA_AchrUn_randomG01820_001 GSMUA_AchrUn_randomG26700_001 GSMUA_Achr10G31260_001 GSMUA_Achr10G19420_001 GSMUA_Achr3G03420_001 GSMUA_Achr11G10010_001 GSMUA_Achr3G04090_001 GSMUA_Achr6G10070_001
GSMUA_Achr10G08570_001 GSMUA_Achr3G16830_001 GSMUA_Achr1G25490_001 GSMUA_Achr3G09190_001 GSMUA_Achr6G04980_001 GSMUA_Achr3G11860_001 GSMUA_Achr10G21720_001 GSMUA_Achr3G32510_001 GSMUA_Achr10G14320_001 GSMUA_Achr8G32550_001 GSMUA_Achr5G19520_001 GSMUA_Achr2G16980_001 GSMUA_Achr9G05120_001 GSMUA_Achr5G26680_001 GSMUA_Achr6G10320_001
